Multi-process regulation > UPR (Unfolded Protein Response) signalling
Quercus lobata, MapMan bin assignment (PLAZA 5.0)

Identifier: 27.11
Parent bin: Multi-process regulation
Child terms with annotated genes: Multi-process regulation > UPR (Unfolded Protein Response) signalling > IRE1-bZIP60 pathway (11); Multi-process regulation > UPR (Unfolded Protein Response) signalling > S1P/S2P-bZIP17/28 pathway (5)

Multi-process regulation > UPR (Unfolded Protein Response) signalling > IRE1-bZIP60 pathway (11):
- QL08p041548
- LOC115992276 (uncharacterized LOC115992276)
- LOC115979466 (uncharacterized LOC115979466)
- BZIP60 (basic region/leucine zipper motif 60)
- LOC115977801 (DUF538 family protein (Protein of unknown function, DUF538))
- LOC115974678 (serine/threonine-protein kinase/endoribonuclease IRE1b-like)
- QL06p053171
- QL03p016503
- LOC115979158 (uncharacterized LOC115979158)
- QL03p016230
- LOC115950635 (plant/protein (Protein of unknown function, DUF538))

Multi-process regulation > UPR (Unfolded Protein Response) signalling > S1P/S2P-bZIP17/28 pathway (5):
- S1P (SITE-1 protease)
- BAG7 (BCL-2-associated athanogene 7)
- LOC115952786 (bZIP transcription factor 17-like)
- LOC115952944 (bZIP transcription factor 17-like)
- QL11p010599
